# Aminobenzoate degradation - Ottowia oryzae
KEGG pathway otk00627
Organism: Ottowia oryzae (Prokaryotes > Bacteria > Betaproteobacteria > Ottowia)
The steps and any description are KEGG's general ones. This genome's genes are matched to them by orthology.
Class: Metabolism > Xenobiotics biodegradation and metabolism

Reactions:
  Benzoyl phosphate => Benzoate. Benzoyl phosphate + H2O <=> Benzoate + Orthophosphate (R01421, EC 3.6.1.7). Catalysed by acylphosphatase: C6570_03350.
  Crotonoyl-CoA => (S)-3-Hydroxybutanoyl-CoA. (S)-3-Hydroxybutanoyl-CoA <=> Crotonoyl-CoA + H2O (R03026, EC 4.2.1.17). Catalysed by enoyl-CoA hydratase: C6570_17095.
  Benzonitrile => Benzoate. Benzonitrile + 2 H2O <=> Benzoate + Ammonia (R05591, EC 3.5.5.1). Catalysed by nitrilase: C6570_06355.
  Benzamide => Benzoate. Benzamide + H2O <=> Benzoate + Ammonia (R05590, EC 3.5.1.4). Catalysed by amidase: C6570_00960, C6570_06250.
  2-Pyrone-4,6-dicarboxylate => (1E)-4-Oxobut-1-ene-1,2,4-tricarboxylate. 2-Pyrone-4,6-dicarboxylate + H2O <=> (1E)-4-Oxobut-1-ene-1,2,4-tricarboxylate (R04277, EC 3.1.1.57). Catalysed by 2-pyrone-4,6-dicarboxylate lactonase: C6570_16460.
  Gallate => (1E)-4-Oxobut-1-ene-1,2,4-tricarboxylate. Gallate + Oxygen <=> (1E)-4-Oxobut-1-ene-1,2,4-tricarboxylate (R09565, EC 1.13.11.57). Catalysed by gallate dioxygenase: ligA (C6570_16450).
  2-Hydroxy-2-hydropyrone-4,6-dicarboxylate + NAD+ <=> 2-Pyrone-4,6-dicarboxylate + NADH + H+ (R04278, EC 1.1.1.312). Catalysed by 2-hydroxy-4-carboxymuconate semialdehyde hemiacetal dehydrogenase: C6570_16445.
  2-Hydroxy-2-hydropyrone-4,6-dicarboxylate + NADP+ <=> 2-Pyrone-4,6-dicarboxylate + NADPH + H+ (R04279, EC 1.1.1.312). Catalysed by 2-hydroxy-4-carboxymuconate semialdehyde hemiacetal dehydrogenase: C6570_16445.
